One subsystem of Chlorella Ohadii GEM (fayazsoleymani/c_ohadii_GEM), a genome-scale metabolic model of Chlorella ohadii: 4 reactions and 11 genes.
The model file names no subsystems; reactions are grouped by the subsystem or pathway that their identifiers have in BiGG, VMH, KEGG or MetaCyc, so a group may be only a fragment of its pathway.

1. sphinganine kinase, EC 2.7.1.91
   ATP + sphinganine => sphinganine 1-phosphate + H+ + ADP  (cytoplasm)
   Genes: KAI7836794.1
   KEGG R02976

2. palmitate:CoA ligase (AMP-forming);palmitate-CoA ligase, EC 6.2.1.3
   CoA + palmitate + ATP => AMP + diphosphate + palmitoyl-CoA  (cytoplasm)
   Genes: KAI7835839.1 or KAI7841264.1 or KAI7842010.1 or KAI7842011.1 or KAI7842012.1 or KAI7842469.1 or KAI7845744.1 or KAI7845921.1
   KEGG R01280

3. dihydrosphingosine phosphate lyase, EC 4.1.2.27
   sphinganine 1-phosphate [endoplasmicReticulum] + 0.000115257 prot_KAI7840509.1 [0] => palmitaldehyde [endoplasmicReticulum] + O-phosphoethanolamine [endoplasmicReticulum]
   Genes: KAI7840937.1
   KEGG R02464

4. sphinganine 1-phosphate phosphatase
   H2O + sphinganine 1-phosphate => sphinganine + phosphate  (endoplasmicReticulum)
   Genes: KAI7840444.1

Genes: KAI7836794.1, KAI7835839.1, KAI7841264.1, KAI7842010.1, KAI7842011.1, KAI7842012.1, KAI7842469.1, KAI7845744.1, KAI7845921.1, KAI7840937.1, KAI7840444.1

Subsystem: ceramide and sphingolipid recycling and degradation (yeast)